Siroheme biosynthesis in Ferroplasma acidarmanus Fer1

Class: Porphyrin-containing compound metabolism. Proteins placed by automatic annotation (unreviewed entries).

Sub-pathway: sirohydrochlorin from precorrin-2
Step 1 of 1: precorrin-2 dehydrogenase (EC 1.3.1.76). Genes: FACI_IFERC00001G1635 (S0ATS9)
  precorrin-2 + NAD(+) = sirohydrochlorin + NADH + 2 H(+) [RHEA:15613]
